One subsystem of Gut microbiome atlas model msp_0523, a genome-scale metabolic model of unclassified Alistipes (metagenomic species pangenome msp_0523): 5 reactions.
The model file names no subsystems; reactions are grouped by the subsystem or pathway that their identifiers have in BiGG, VMH, KEGG or MetaCyc, so a group may be only a fragment of its pathway.

reaction | equation | compartment | EC | gene rule | PMID
(S)-malate:NAD+ oxidoreductase | NAD + L-Malate ⇌ NADH + Oxaloacetate + H+ | cytosol | 1.1.1.37 | - | -
Pyruvate:carbon-dioxide ligase (ADP-forming) | ATP + Pyruvate + H2CO3 ⇌ ADP + Phosphate + Oxaloacetate + H+ | cytosol | 6.4.1.1 | - | -
(S)-Malate hydro-lyase | L-Malate ⇌ H2O + Fumarate | cytosol | 4.2.1.2 | - | -
Succinate:ubiquinone oxidoreductase | Succinate + Q ⇌ Fumarate + QH2 | cytosol | 1.3.5.1 | - | -
2-oxoglutarate:ferredoxin oxidoreductase (decarboxylating) | CoA + 2-Oxoglutarate + 2 Oxidizedferredoxin → CO2 + 2 H+ + Succinyl-CoA + 2 Reducedferredoxin | cytosol | 1.2.7.3 | - | -

Subsystem: Citrate cycle (TCA cycle)